Pathway: Mucin type O-glycan biosynthesis - Phocoena sinus (vaquita)
KEGG pathway psiu00512
Organism: Phocoena sinus (vaquita) (Eukaryotes > Animals > Mammals > Artiodactyla)
Derived from the reference map by orthology, which does not show that the pathway is active here.
Class: Metabolism > Glycan biosynthesis and metabolism

O-glycan biosynthesis, mucin type core (module M00056, partly present):
(1) [Protein]-L-serine + UDP-N-acetyl-D-galactosamine => Tn antigen. UDP-N-acetyl-D-galactosamine + [Protein]-L-serine <=> UDP + Tn antigen (R05907, EC 2.4.1.41). Catalysed by polypeptide N-acetylgalactosaminyltransferase: GALNT9 (116738922), GALNT1 (116739291), GALNT17 (116740317), GALNT2 (116741208), GALNT16 (116748854), GALNT10 (116751262), GALNT15 (116753600), GALNTL6 (116754927), GALNT7 (116755341), GALNT12 (116756063), GALNT3 (116756879), GALNT5 (116756955), GALNT13 (116757150), GALNT18 (116758155), GALNTL5 (116758992), GALNT11 (116759544), 116760068, GALNT6 (116760271), GALNT8 (116761244), GALNT14 (116764357).
(2) Tn antigen => Thomsen-Friedenreich antigen. UDP-D-galactose + Tn antigen <=> UDP + Thomsen-Friedenreich antigen (R05908, EC 2.4.1.122). Catalysed by glycoprotein-N-acetylgalactosamine 3-beta-galactosyltransferase: C1GALT1 (116759501); C1GALT1-specific chaperone 1: C1GALT1C1 (116748047), C1GALT1C1L (116764581).
(3) Thomsen-Friedenreich antigen => (Gal)1 (GalNAc)1 (GlcNAc)1 (Ser/Thr)1. UDP-N-acetyl-D-glucosamine + Thomsen-Friedenreich antigen <=> UDP + G00025 (R05912, EC 2.4.1.102). Catalysed by beta-1,3-galactosyl-O-glycosyl-glycoprotein beta-1,6-N-acetylglucosaminyltransferase: GCNT1 (116755224); N-acetylglucosaminyltransferase 3, mucin type: GCNT3 (116748933); beta-1,6-N-acetylglucosaminyltransferase 4: GCNT4 (116750382).
(4) From the product of step 1: Tn antigen => (GalNAc)1 (GlcNAc)1 (Ser/Thr)1. Reaction R05909. No gene is listed for this step.
(5) (GalNAc)1 (GlcNAc)1 (Ser/Thr)1 => (GalNAc)1 (GlcNAc)2 (Ser/Thr)1. UDP-N-acetyl-D-glucosamine + G00028 <=> UDP + G00029 (R05915, EC 2.4.1.148). Catalysed by N-acetylglucosaminyltransferase 3, mucin type: GCNT3.
(6) From the product of step 1: Tn antigen => (GalNAc)1 (GlcNAc)1 (Ser/Thr)1. UDP-N-acetyl-D-glucosamine + Tn antigen <=> UDP + G00031 (R05910, EC 2.4.1.102). Catalysed by beta-1,3-galactosyl-O-glycosyl-glycoprotein beta-1,6-N-acetylglucosaminyltransferase: GCNT1.

Further reactions:
- Thomsen-Friedenreich antigen => Sialyl T antigen. CMP-N-acetylneuraminate + Thomsen-Friedenreich antigen <=> CMP + Sialyl T antigen (R05913, EC 2.4.3.4). Catalysed by beta-galactoside alpha-2,3-sialyltransferase (sialyltransferase 4A): ST3GAL1 (116742172); beta-galactoside alpha-2,3-sialyltransferase (sialyltransferase 4B): ST3GAL2 (116743481).
- Sialyl T antigen => (Gal)1 (GalNAc)1 (Neu5Ac)2 (Ser/Thr)1. CMP-N-acetylneuraminate + Sialyl T antigen <=> CMP + G00027 (R05914, EC 2.4.3.3, 2.4.3.7). Catalysed by N-acetylgalactosaminide alpha-2,6-sialyltransferase (sialyltransferase 7C): ST6GALNAC3 (116740707); N-acetylgalactosaminide alpha-2,6-sialyltransferase (sialyltransferase 7D): ST6GALNAC4 (116755365); alpha-N-acetylgalactosaminide alpha-2,6-sialyltransferase (sialyltransferase 7B): ST6GALNAC2 (116745798).
- Thomsen-Friedenreich antigen => (Gal)1 (GalNAc)1 (Neu5Ac)1 (Ser/Thr)1. CMP-N-acetylneuraminate + Thomsen-Friedenreich antigen <=> CMP + G10794 (R12704, EC 2.4.3.3). Catalysed by alpha-N-acetylgalactosaminide alpha-2,6-sialyltransferase (sialyltransferase 7B): ST6GALNAC2.
- Thomsen-Friedenreich antigen => (Gal)1 (GalNAc)1 (GlcNAc)1 (Ser/Thr)1. UDP-N-acetyl-D-glucosamine + Thomsen-Friedenreich antigen <=> UDP + G13153 (R12705). Catalysed by beta-1,3-N-acetylglucosaminyltransferase 3: B3GNT3 (116750777).
- (GalNAc)1 (GlcNAc)1 (Ser/Thr)1 => (Gal)1 (GalNAc)1 (GlcNAc)1 (Ser/Thr)1. UDP-D-galactose + G00031 <=> UDP + G00032 (R07628, EC 2.4.1.-). Catalysed by beta-1,4-galactosyltransferase 5: B4GALT5 (116739917), 116756886.
